Organism: Tarenaya hassleriana
Source: MapMan bin assignment (PLAZA 5.0)

Genes assigned to this bin (51):
THA.LOC104817250, THA.LOC104824339, THA.LOC104802242, THA.LOC104823861, THA.LOC104805373, THA.LOC104802826, THA.LOC104821052, THA.LOC104798543, THA.LOC104815754, THA.LOC104820790, THA.LOC104819820, THA.LOC104822017, THA.LOC104816584, THA.LOC104800853, THA.LOC104826844, THA.LOC104801587, THA.LOC104819256, THA.LOC104807853, THA.LOC104807571, THA.LOC104821229, THA.LOC104821265, THA.LOC104821573, THA.LOC104800614, THA.LOC104805565, THA.LOC104827398,
THA.LOC104822638, THA.LOC104813612, THA.LOC104810337, THA.LOC104814368, THA.LOC104803006, THA.LOC104827564, THA.LOC104814042, THA.LOC104821487, THA.LOC104807570, THA.LOC104817840, THA.LOC104802243, THA.LOC104805674, THA.LOC104824353, THA.LOC104826357, THA.LOC104800775, THA.LOC104822212, THA.LOC104802834, THA.LOC104799530, THA.LOC104825768, THA.LOC104801990, THA.LOC104811479, THA.LOC104801536, THA.LOC104800881, THA.LOC104808415, THA.LOC104815813,
THA.LOC104802442

MapMan bin: RNA biosynthesis > transcriptional regulation > transcription factor (AS2/LOB)
Identifier: 15.5.24
Parent bin: RNA biosynthesis > transcriptional regulation
